A KEGG organism pathway
Organism: Castanea sativa (European chestnut) (Eukaryotes > Plants > Eudicots > Beech family)
Genes are placed on KEGG's reference pathway by orthology. The organism may not use every step.
Only part of this genome's gene assignments is listed here.

[Reactions]
* beta-D-Glucose 6-phosphate => D-Glucono-1,5-lactone 6-phosphate. beta-D-Glucose 6-phosphate + NADP+ <=> D-Glucono-1,5-lactone 6-phosphate + NADPH + H+ (R02736, EC 1.1.1.363, 1.1.1.49). Catalysed by glucose-6-phosphate 1-dehydrogenase: 142618078, 142628243.
* beta-D-Glucose 6-phosphate => D-Glucono-1,5-lactone 6-phosphate. beta-D-Glucose 6-phosphate + NAD+ <=> D-Glucono-1,5-lactone 6-phosphate + NADH + H+ (R10907, EC 1.1.1.363). Catalysed by glucose-6-phosphate 1-dehydrogenase: 142618078, 142628243.
* D-Ribulose 5-phosphate <=> D-Ribose 5-phosphate. D-Ribose 5-phosphate <=> D-Ribulose 5-phosphate (R01056, EC 5.3.1.6). Catalysed by ribose 5-phosphate isomerase A: 142607790, 142610977.
* D-Fructose 6-phosphate <=> alpha-D-Glucose 6-phosphate. alpha-D-Glucose 6-phosphate <=> D-Fructose 6-phosphate (R13199, EC 5.3.1.9). Catalysed by glucose-6-phosphate isomerase: 142619845.
* alpha-D-Glucose 6-phosphate <=> beta-D-Glucose 6-phosphate (R02739, EC 5.3.1.9). Catalysed by glucose-6-phosphate isomerase: 142619845.
* D-Fructose 6-phosphate => D-Fructose 1,6-bisphosphate. ATP + D-Fructose 6-phosphate <=> ADP + D-Fructose 1,6-bisphosphate (R00756, EC 2.7.1.11). Catalysed by 6-phosphofructokinase 1: 142641609.
* D-Fructose 1,6-bisphosphate <=> D-Glyceraldehyde 3-phosphate. D-Fructose 1,6-bisphosphate <=> Glycerone phosphate + D-Glyceraldehyde 3-phosphate (R01068, EC 4.1.2.13). Catalysed by fructose-bisphosphate aldolase, class I: 142610345.
* D-Ribose 5-phosphate <=> 5-Phospho-alpha-D-ribose 1-diphosphate. ATP + D-Ribose 5-phosphate <=> AMP + 5-Phospho-alpha-D-ribose 1-diphosphate (R01049, EC 2.7.6.1). Catalysed by ribose-phosphate pyrophosphokinase: 142617757.
* D-Glyceraldehyde 3-phosphate => 3-Phospho-D-glycerate. D-Glyceraldehyde 3-phosphate + NADP+ + H2O <=> 3-Phospho-D-glycerate + NADPH + H+ (R01058, EC 1.2.1.9). Catalysed by glyceraldehyde-3-phosphate dehydrogenase (NADP+): 142615124.
* D-Fructose 1,6-bisphosphate => D-Fructose 6-phosphate. D-Fructose 1,6-bisphosphate + H2O <=> D-Fructose 6-phosphate + Orthophosphate (R00762, EC 3.1.3.11). Catalysed by fructose-1,6-bisphosphatase I: 142610671, 142643836.
* alpha-D-Glucose 6-phosphate <=> beta-D-Fructose 6-phosphate (R02740, EC 5.3.1.9). Catalysed by glucose-6-phosphate isomerase: 142619845.
* D-Gluconic acid => 6-Phospho-D-gluconate. ATP + D-Gluconic acid <=> ADP + 6-Phospho-D-gluconate (R01737, EC 2.7.1.12). Catalysed by gluconokinase: 142618404.
* D-Ribose <=> D-Ribose 5-phosphate. ATP + D-Ribose <=> ADP + D-Ribose 5-phosphate (R01051, EC 2.7.1.15). Catalysed by ribokinase: 142640869.
* Deoxyribose <=> 2-Deoxy-D-ribose 5-phosphate. 2-Deoxy-D-ribose 5-phosphate + ADP <=> Deoxyribose + ATP (R02750, EC 2.7.1.15). Catalysed by ribokinase: 142640869.

This pathway is Pentose phosphate pathway - Castanea sativa (European chestnut).
KEGG pathway csaa00030
Class: Metabolism > Carbohydrate metabolism

[Modules complete in this genome]
* PRPP biosynthesis, ribose-5P => PRPP (M00005)
* Pentose phosphate pathway, non-oxidative phase, fructose-6P => ribose-5P (M00007)
